A KEGG organism pathway
Organism: Janthinobacterium tructae (Prokaryotes > Bacteria > Betaproteobacteria > Janthinobacterium)
Genes are placed on KEGG's reference pathway by orthology. The organism may not use every step.

Genes:
  recJ (FJQ89_07855): single-stranded-DNA-specific exonuclease RecJ [K07462; EC 3.1.-.-]
  ssb (FJQ89_17330): single-stranded DNA-binding protein [K03111]
  recO (FJQ89_09725): DNA repair protein RecO [K03584]
  recR (FJQ89_25975): recombination protein RecR [K06187]
  recA (FJQ89_15755): recombinase RecA [K03553]
  polA (FJQ89_22205): DNA polymerase I [K02335; EC 2.7.7.7]
  ruvA (FJQ89_22075): Holliday junction branch migration protein RuvA [K03550]
  ruvB (FJQ89_22080): Holliday junction branch migration DNA helicase RuvB [K03551; EC 5.6.2.4]
  ruvC (FJQ89_22070): crossover junction endodeoxyribonuclease RuvC [K01159; EC 3.1.21.10]
  recG (FJQ89_16810): ATP-dependent DNA helicase RecG [K03655; EC 5.6.2.4]
  recB (FJQ89_01520): exodeoxyribonuclease V subunit beta [K03582; EC 3.1.11.5]
  recC (FJQ89_01515): exodeoxyribonuclease V subunit gamma [K03583; EC 3.1.11.5]
  recD (FJQ89_01525): exodeoxyribonuclease V subunit alpha [K03581; EC 3.1.11.5]
  dnaE (FJQ89_13830): DNA polymerase III subunit alpha [K02337; EC 2.7.7.7]
  FJQ89_17095: DNA polymerase III subunit beta [K02338; EC 2.7.7.7]
  FJQ89_25965: DNA polymerase III subunit gamma/tau [K02343; EC 2.7.7.7]
  FJQ89_16290: DNA polymerase III subunit delta [K02340; EC 2.7.7.7]
  FJQ89_05315: DNA polymerase III subunit delta' [K02341; EC 2.7.7.7]
  FJQ89_03780: 3'-5' exonuclease [K02342; EC 2.7.7.7]
  dnaQ (FJQ89_07430): DNA polymerase III subunit epsilon [K02342; EC 2.7.7.7]
  FJQ89_13265: DNA polymerase III subunit chi [K02339; EC 2.7.7.7]
  FJQ89_17560: primosomal protein N' [K04066; EC 5.6.2.4]
  priB (FJQ89_11670): primosomal replication protein N [K02686]

This pathway is Homologous recombination - Janthinobacterium tructae.
KEGG pathway jas03440
Class: Genetic Information Processing > Replication and repair
